# Homologous recombination - Epidermidibacterium keratini
KEGG pathway eke03440
Organism: Epidermidibacterium keratini (Prokaryotes > Bacteria > Actinomycetota > Epidermidibacterium)
Genes are placed on KEGG's reference pathway by orthology. The organism may not use every step.
Class: Genetic Information Processing > Replication and repair

Genes
  EK0264_00615: single-stranded DNA-binding protein [K03111]
  ssb (EK0264_10385): single-stranded DNA-binding protein [K03111]
  recF (EK0264_09410): DNA replication/repair protein RecF [K03629]
  recO (EK0264_02825): DNA repair protein RecO [K03584]
  recR (EK0264_11205): recombination protein RecR [K06187]
  recA (EK0264_17680): recombinase RecA [K03553]
  ruvA (EK0264_01280): Holliday junction branch migration protein RuvA [K03550]
  ruvB (EK0264_01275): Holliday junction branch migration DNA helicase RuvB [K03551; EC 5.6.2.4]
  ruvC (EK0264_01285): crossover junction endodeoxyribonuclease RuvC [K01159; EC 3.1.21.10]
  EK0264_16985: DEAD/DEAH box helicase [K03655; EC 5.6.2.4]
  EK0264_18535: AAA family ATPase [K03581; EC 3.1.11.5]
  dnaE (EK0264_01670): DNA polymerase III subunit alpha [K02337; EC 2.7.7.7]
  EK0264_09420: DNA polymerase III subunit beta [K02338; EC 2.7.7.7]
  EK0264_11185: DNA polymerase III subunit gamma and tau [K02343; EC 2.7.7.7]
  holA (EK0264_02945): DNA polymerase III subunit delta [K02340; EC 2.7.7.7]
  EK0264_12050: DNA polymerase III subunit delta' [K02341; EC 2.7.7.7]
  EK0264_02055: DEDD exonuclease domain-containing protein [K02342; EC 2.7.7.7]
  EK0264_00980: primosome assembly protein PriA [K04066; EC 5.6.2.4]
